MapMan bin: Chromatin organisation > post-translational histone modification > histone lysine methylation > histone methylation reader activities > histone H3K9 methylation reader (AGDP1)
Species: Chenopodium quinoa
Database: MapMan bin assignment (PLAZA 5.0)
Identifier: 12.3.3.9.1
Parent bin: Chromatin organisation > post-translational histone modification > histone lysine methylation > histone methylation reader activities

Genes assigned to this bin (3):
- LOC110736525 (DUF724 domain-containing protein 6-like)
- AUR62016247
- LOC110701197 (DUF724 domain-containing protein 6-like)
